Na+-translocating NADH dehydrogenase in Rhodocyclaceae bacterium Thauera-like

Genome GCA_002863805.1 (Betaproteobacteria); 7 of 7 orthologous groups present.

- NqrA, Na+-transporting NADH:ubiquinone oxidoreductase, subunit NqrA (COG1726; EC 7.2.1.1): B4966_00610 (AUL98834.1, 445 aa)
  a ubiquinone + n Na(+)(in) + NADH + H(+) = a ubiquinol + n Na(+)(out) + NAD(+)
- NqrB, Na+-transporting NADH:ubiquinone oxidoreductase, subunit NqrB (COG1805; EC 7.2.1.1): B4966_00615 (AUL98835.1, 404 aa)
  a ubiquinone + n Na(+)(in) + NADH + H(+) = a ubiquinol + n Na(+)(out) + NAD(+)
- NqrC, Na+-transporting NADH:ubiquinone oxidoreductase, subunit NqrC (COG2869; EC 7.2.1.1): B4966_00620 (AUL98836.1, 263 aa)
  a ubiquinone + n Na(+)(in) + NADH + H(+) = a ubiquinol + n Na(+)(out) + NAD(+)
- NqrD, Na+-transporting NADH:ubiquinone oxidoreductase, subunit NqrD (COG1347; EC 7.2.1.1): B4966_00625 (AUL98837.1, 222 aa)
  a ubiquinone + n Na(+)(in) + NADH + H(+) = a ubiquinol + n Na(+)(out) + NAD(+)
- NqrE, Na+-transporting NADH:ubiquinone oxidoreductase, subunit NqrE (COG2209; EC 7.2.1.1): B4966_00630 (AUL98838.1, 202 aa)
  a ubiquinone + n Na(+)(in) + NADH + H(+) = a ubiquinol + n Na(+)(out) + NAD(+)
- NqrF, Na+-transporting NADH:ubiquinone oxidoreductase, subunit NqrF (COG2871; EC 7.2.1.1): B4966_00635 (AUL98839.1, 407 aa)
  a ubiquinone + n Na(+)(in) + NADH + H(+) = a ubiquinol + n Na(+)(out) + NAD(+)
- NqrM, Na+-NQR maturation protein NqrM (COG2991): B4966_07150 (AUL99957.1, 70 aa)
